Organism: Cardinalis cardinalis. Proteins placed by automatic annotation (unreviewed entries).

Member: tetrahydrofolate synthase (EC 6.3.2.17). Genes: Fpgs (CARCAR_R02106, A0A7K5M2E5)
  (6S)-5,6,7,8-tetrahydrofolyl-(gamma-L-Glu)(n) + L-glutamate + ATP = (6S)-5,6,7,8-tetrahydrofolyl-(gamma-L-Glu)(n+1) + ADP + phosphate + H(+) [RHEA:10580]

Pathway: tetrahydrofolylpolyglutamate biosynthesis (cofactor biosynthesis) in Cardinalis cardinalis.
